Pathway: Other types of O-glycan biosynthesis - Streptomyces graminofaciens
KEGG pathway sgrf00514
Organism: Streptomyces graminofaciens (Prokaryotes > Bacteria > Actinomycetota > Streptomyces)
Derived from the reference map by orthology, which does not show that the pathway is active here.
Class: Metabolism > Glycan biosynthesis and metabolism

Reactions:
- Dolichyl phosphate D-mannose + [Protein]-L-serine <=> Dolichyl phosphate + G13027 (R07620, EC 2.4.1.109). Catalysed by dolichyl-phosphate-mannose-protein mannosyltransferase: SGFS_051400.
